A KEGG organism pathway
Organism: Azospirillum argentinense (Prokaryotes > Bacteria > Alphaproteobacteria > Azospirillum)
The steps and any description are KEGG's general ones. This genome's genes are matched to them by orthology.

[Reactions]
  3-Hydroxy-3-(4-methylpent-3-en-1-yl)glutaryl-CoA => 7-Methyl-3-oxo-6-octenoyl-CoA. 3-Hydroxy-3-(4-methylpent-3-en-1-yl)glutaryl-CoA <=> 7-Methyl-3-oxo-6-octenoyl-CoA + Acetate (R08090, EC 4.1.3.4). Catalysed by hydroxymethylglutaryl-CoA lyase: D3093_25850.
  7-Methyl-3-oxo-6-octenoyl-CoA => 5-Methylhex-4-enoyl-CoA. 7-Methyl-3-oxo-6-octenoyl-CoA + CoA <=> 5-Methylhex-4-enoyl-CoA + Acetyl-CoA (R08091, EC 2.3.1.16). Catalysed by acetyl-CoA acyltransferase: D3093_18220.
  (2E)-5-Methylhexa-2,4-dienoyl-CoA => 3-Hydroxy-5-methylhex-4-enoyl-CoA. (2E)-5-Methylhexa-2,4-dienoyl-CoA + H2O <=> 3-Hydroxy-5-methylhex-4-enoyl-CoA (R08093, EC 4.2.1.17). Catalysed by enoyl-CoA hydratase: D3093_09400.
  5-Methyl-3-oxo-4-hexenoyl-CoA => 3-Methylcrotonyl-CoA. 5-Methyl-3-oxo-4-hexenoyl-CoA + CoA <=> 3-Methylcrotonyl-CoA + Acetyl-CoA (R08095, EC 2.3.1.16). Catalysed by acetyl-CoA acyltransferase: D3093_18220.
  cis-2-Methyl-5-isopropylhexa-2,5-dienoyl-CoA => 3-Hydroxy-2,6-dimethyl-5-methylene-heptanoyl-CoA. cis-2-Methyl-5-isopropylhexa-2,5-dienoyl-CoA + H2O <=> 3-Hydroxy-2,6-dimethyl-5-methylene-heptanoyl-CoA (R06411, EC 4.2.1.17). Catalysed by enoyl-CoA hydratase: D3093_09400.
  trans-2-Methyl-5-isopropylhexa-2,5-dienoyl-CoA => 3-Hydroxy-2,6-dimethyl-5-methylene-heptanoyl-CoA. trans-2-Methyl-5-isopropylhexa-2,5-dienoyl-CoA + H2O <=> 3-Hydroxy-2,6-dimethyl-5-methylene-heptanoyl-CoA (R06412, EC 4.2.1.17). Catalysed by enoyl-CoA hydratase: D3093_09400.

This pathway is Pinene, camphor and geraniol degradation - Azospirillum argentinense.
KEGG pathway aare00907
Class: Metabolism > Metabolism of terpenoids and polyketides
